Target: Gatd3
Organism: Mus musculus (translated from human by orthology)
Identifier: Q9D172
Protein name: Glutamine amidotransferase-like class 1 domain-containing protein 3, mitochondrial

Regulation collected from pathway and interaction resources:
Foxp3 (Forkhead box protein P3) regulates transcription of Gatd3 [HTRIdb; PMID 20554955]
Transcription factors without a cited paper, each regulates transcription of Gatd3: Rara [JASPAR, RegNetwork, TRED, DoRothEA confidence C]
Binding partners, no direction known: Fra10ac1 [HPRD, SPIKE; PMID 16169070]